Hopanoid biosynthesis in Streptomyces montanus

Class: Secondary metabolite biosynthesis. Proteins placed by automatic annotation (unreviewed entries).

Other members. Genes: shc (FE633_00215, A0A5R9G0X9)
